Pathway: Fructose and mannose metabolism - Bacillus rugosus
KEGG pathway bry00051
Organism: Bacillus rugosus (Prokaryotes > Bacteria > Bacilli > Bacillus)
Projected from a reference pathway through KEGG orthologs, so not all of it need apply to this organism.
Class: Metabolism > Carbohydrate metabolism

Reactions:
D-Fructose 6-phosphate <=> D-Mannose 6-phosphate. D-Mannose 6-phosphate <=> D-Fructose 6-phosphate (R00772, EC 5.3.1.8). Catalysed by mannose-6-phosphate isomerase: manA (M0696_03280), manA (M0696_06580), manA (M0696_18155).
D-Fructose => D-Fructose 6-phosphate. ATP + D-Fructose <=> ADP + D-Fructose 6-phosphate (R00760, EC 2.7.1.4). Catalysed by fructokinase: M0696_03275, M0696_03470.
D-Fructose 6-phosphate => D-Fructose 1,6-bisphosphate. ATP + D-Fructose 6-phosphate <=> ADP + D-Fructose 1,6-bisphosphate (R00756, EC 2.7.1.11). Catalysed by 6-phosphofructokinase 1: pfkA (M0696_14620).
D-Fructose 1,6-bisphosphate => D-Fructose 6-phosphate. D-Fructose 1,6-bisphosphate + H2O <=> D-Fructose 6-phosphate + Orthophosphate (R00762, EC 3.1.3.11). Catalysed by fructose-1,6-bisphosphatase II: glpX (M0696_18860); fructose-1,6-bisphosphatase III: fbp (M0696_20445).
D-Fructose 1,6-bisphosphate <=> D-Glyceraldehyde 3-phosphate. D-Fructose 1,6-bisphosphate <=> Glycerone phosphate + D-Glyceraldehyde 3-phosphate (R01068, EC 4.1.2.13). Catalysed by fructose-bisphosphate aldolase, class II: M0696_18875.
D-Glyceraldehyde 3-phosphate <=> Glycerone phosphate (R01015, EC 5.3.1.1). Catalysed by triosephosphate isomerase (TIM): tpiA (M0696_17085).
D-Fructose 1-phosphate <=> Glycerone phosphate + D-Glyceraldehyde (R02568, EC 4.1.2.13). Catalysed by fructose-bisphosphate aldolase, class II: M0696_18875.
D-Fructose 1-phosphate => D-Fructose 1,6-bisphosphate. ATP + D-Fructose 1-phosphate <=> ADP + D-Fructose 1,6-bisphosphate (R13203, EC 2.7.1.56). Catalysed by 1-phosphofructokinase: pfkB (M0696_07860).
D-Fructose => D-Fructose 1-phosphate. Protein N(pi)-phospho-L-histidine + D-Fructose <=> Protein histidine + D-Fructose 1-phosphate (R03232, EC 2.7.1.202). Catalysed by fructose PTS system EIIBC or EIIC component: M0696_07865; fructose PTS system EIID component: levG (M0696_13485); fructose PTS system EIIA component: levD (M0696_13500); fructose PTS system EIIB component: levE (M0696_13495); fructose PTS system EIIC component: levF (M0696_13490).
D-Mannose => D-Mannose 6-phosphate. Protein N(pi)-phospho-L-histidine + D-Mannose <=> Protein histidine + D-Mannose 6-phosphate (R02630, EC 2.7.1.191). Catalysed by mannose PTS system EIIBCA component: M0696_06575.
1,4-beta-D-Mannan => D-Mannose. 1,4-beta-D-Mannan + (n-1) H2O <=> n D-Mannose (R01332, EC 3.2.1.78). Catalysed by mannan endo-1,4-beta-mannosidase: M0696_03285.
Fructan => D-Fructose. Fructan(n+1) + H2O <=> D-Fructose + Fructan(n) (R00879, EC 3.2.1.80). Catalysed by fructan beta-fructosidase: M0696_13475.
L-Rhamnose <=> L-Rhamnulose (R02437, EC 5.3.1.14). Catalysed by L-rhamnose isomerase: rhaA (M0696_15680).
L-Rhamnulose => L-Rhamnulose 1-phosphate. ATP + L-Rhamnulose <=> ADP + L-Rhamnulose 1-phosphate (R03014, EC 2.7.1.5). Catalysed by rhamnulokinase: rhaB (M0696_15690).
D-Sorbitol <=> D-Fructose. D-Sorbitol + NAD+ <=> D-Fructose + NADH + H+ (R00875, EC 1.1.1.14). Catalysed by L-iditol 2-dehydrogenase: gutB (M0696_03460).
alpha-D-Glucose <=> D-Fructose (R00878, EC 5.3.1.5). Catalysed by xylose isomerase: xylA (M0696_09505).
D-Allose 6-phosphate <=> D-Allulose 6-phosphate (R09030, EC 5.3.1.6). Catalysed by ribose 5-phosphate isomerase B: rpiB (M0696_18770).
D-Mannitol 1-phosphate <=> D-Fructose 6-phosphate. D-Mannitol 1-phosphate + NAD+ <=> D-Fructose 6-phosphate + NADH + H+ (R00758, EC 1.1.1.17). Catalysed by mannitol-1-phosphate 5-dehydrogenase: M0696_02300.
Mannitol => D-Mannitol 1-phosphate. Protein N(pi)-phospho-L-histidine + Mannitol <=> Protein histidine + D-Mannitol 1-phosphate (R02704, EC 2.7.1.197). Catalysed by mannitol PTS system EIIA component: M0696_02295; mannitol PTS system EIICBA or EIICB component: M0696_02290.
